# Glyoxylate and dicarboxylate metabolism - Candidatus Nanohalococcus occultus
KEGG pathway nocc00630
Organism: Candidatus Nanohalococcus occultus (Prokaryotes > Archaea > Nanohalarchaeota > Nanohalococcus)
Derived from the reference map by orthology, which does not show that the pathway is active here.
Only part of this genome's gene assignments is listed here.
Class: Metabolism > Carbohydrate metabolism

Reactions:
  Glycine => L-Serine. 5,10-Methylenetetrahydrofolate + Glycine + H2O <=> Tetrahydrofolate + L-Serine (R00945, EC 2.1.2.1). Catalysed by glycine hydroxymethyltransferase: glyA (SVXNc_0154).
  Glycine => Ammonia. Glycine + Tetrahydrofolate + NAD+ <=> 5,10-Methylenetetrahydrofolate + Ammonia + CO2 + NADH + H+ (R01221, EC 1.4.1.27). Catalysed by dihydrolipoyl dehydrogenase: lpd (SVXNc_0064).
  N-Formylderivatives => Formate. L-Formylkynurenine + H2O <=> Formate + L-Kynurenine (R01959, EC 3.5.1.9). Catalysed by arylformamidase: SVXNc_0605.
